A KEGG organism pathway
Organism: Bifidobacterium coryneforme (Prokaryotes > Bacteria > Actinomycetota > Bifidobacterium)
Genes are placed on KEGG's reference pathway by orthology. The organism may not use every step.

## Reactions
- Dolichyl phosphate D-mannose + [Protein]-L-serine <=> Dolichyl phosphate + G13027 (R07620, EC 2.4.1.109). Catalysed by dolichyl-phosphate-mannose-protein mannosyltransferase: BCOR_0166.

The pathway described above: Other types of O-glycan biosynthesis - Bifidobacterium coryneforme
KEGG pathway bcor00514
Class: Metabolism > Glycan biosynthesis and metabolism
